Regulon: OBART04G21010 targets
Species: Oryza barthii
Database: PlantRegMap
Method: promoter scan with the factor's binding motif, no further support

Genes with the motif in their promoter (344):
OBART11G17480, OBART05G08880, OBART01G07180, OBART05G17300, OBART04G30640, OBART09G16770, OBART03G15190, OBART11G13060, OBART11G17520, OBART04G13150, OBART04G10560, OBART07G21030, OBART01G31170, OBART09G13320, OBART08G20800, OBART11G18740, OBART01G16640, OBART02G32830, OBART03G16180, OBART07G25000, OBART09G08890, OBART05G06730, OBART01G45110, OBART01G42050, OBART03G21810,
OBART12G03400, OBART09G12350, OBART06G10330, EPlOBAG00000002512, OBART12G01750, OBART05G09160, OBART09G17790, OBART01G22920, OBART04G10570, OBART07G17050, OBART07G10110, OBART06G10210, OBART06G19800, OBART11G06980, OBART07G02980, OBART05G10420, OBART02G12240, OBART02G09780, OBART02G07590, OBART07G18680, OBART03G03050, OBART03G25690, OBART02G31340, OBART10G08240, OBART05G16410,
OBART04G16110, OBART09G05770, OBART02G28890, OBART07G09670, OBART07G04260, OBART03G14720, OBART04G05340, OBART01G30650, OBART06G19790, OBART06G10280, OBART10G00230, OBART06G06020, OBART02G16630, OBART08G04970, OBART11G09810, OBART11G00560, OBART07G09080, OBART04G16530, OBART04G18710, OBART03G32950, OBART09G11720, OBART10G08610, EPlOBAG00000000736, OBART02G14710, OBART04G12440,
OBART03G09550, OBART04G17200, OBART08G17150, OBART02G37040, OBART02G08740, OBART12G19900, OBART05G20480, OBART11G11680, OBART02G06110, OBART11G13080, OBART01G04770, OBART01G15380, OBART02G11310, EPlOBAG00000002526, OBART04G01940, OBART07G17030, OBART06G03930, OBART11G16740, OBART04G19450, OBART09G13460, OBART09G05210, OBART06G26820, OBART08G22510, OBART07G27500, OBART01G43330,
OBART04G02660, OBART01G22950, OBART12G08650, OBART06G15570, OBART03G04270, OBART01G33910, OBART03G31910, OBART12G00510, OBART01G20230, OBART10G08160, OBART08G11030, OBART03G31950, OBART10G12440, OBART12G12960, OBART05G06710, OBART03G33780, OBART06G20360, OBART09G03910, OBART09G07100, OBART01G11450, OBART11G06120, OBART01G39090, OBART03G09000, OBART06G26580, OBART03G31510,
OBART01G20240, OBART01G03120, OBART08G22400, OBART06G10300, OBART11G16790, OBART05G03170, OBART01G25400, OBART01G26320, OBART01G45660, OBART10G16570, OBART03G37050, OBART02G33130, OBART10G09520, OBART01G25160, OBART05G04100, OBART03G03280, OBART01G09870, OBART06G05540, OBART12G17220, OBART05G07940, OBART01G15180, OBART07G02010, OBART03G33190, OBART11G13090, OBART03G09660,
OBART03G33940, OBART04G01740, OBART06G10980, OBART05G22800, OBART07G11450, EPlOBAG00000001855, OBART02G02990, OBART01G38130, OBART07G17980, OBART06G25400, OBART10G04830, OBART01G43400, OBART04G19420, OBART04G10050, OBART06G00150, OBART01G22120, OBART07G22880, OBART09G14220, OBART03G34410, OBART04G03100, OBART10G07820, OBART03G36430, OBART09G06420, OBART12G00370, OBART12G02880,
OBART10G09840, OBART11G04200, OBART12G15820, OBART09G11820, OBART06G04190, OBART03G09950, OBART01G10770, OBART09G05760, OBART04G21180, OBART10G02990, OBART07G04290, OBART06G26100, EPlOBAG00000002145, OBART08G15700, OBART10G10540, OBART09G14850, OBART01G39070, OBART05G10800, OBART06G17160, OBART12G18260, OBART04G30300, OBART10G11770, OBART08G14270, OBART12G00210, OBART03G05640,
OBART06G24510, OBART12G07460, OBART06G08620, OBART08G21310, OBART01G27270, OBART12G03730, OBART11G01060, OBART02G35930, OBART12G02420, OBART01G22590, OBART11G17820, OBART12G12060, OBART03G18600, OBART05G11690, OBART05G22230, OBART03G13310, OBART10G05930, OBART02G32430, OBART02G07670, OBART09G11590, OBART08G12150, OBART07G26830, OBART04G11730, OBART06G09340, OBART03G28420,
OBART07G10510, OBART12G04690, OBART01G30890, OBART04G24310, OBART04G09230, OBART06G09410, OBART07G18520, OBART10G09810, OBART06G12820, OBART10G12600, OBART06G10310, OBART05G08840, OBART06G06230, EPlOBAG00000002457, OBART01G34050, OBART07G09690, OBART08G07590, MLO, OBART05G02570, OBART01G08420, OBART11G13050, OBART02G04620, OBART05G04680, OBART05G16790, OBART08G18450,
OBART02G32780, OBART07G04820, OBART01G22130, OBART09G13270, OBART07G06440, OBART01G22660, OBART04G15840, OBART11G05530, OBART03G28550, OBART01G26920, OBART02G14730, EPlOBAG00000000581, OBART09G18660, OBART02G06850, OBART02G18800, OBART09G00850, OBART09G07480, OBART12G00790, OBART03G14270, OBART12G17480, OBART07G13010, OBART10G13020, OBART07G24510, OBART07G14680, OBART02G14680,
OBART11G07690, OBART03G15530, OBART02G02860, OBART01G33870, OBART07G11140, OBART09G18100, OBART04G18850, OBART11G15060, OBART07G21080, OBART06G10870, OBART08G14060, OBART01G43690, OBART02G21070, OBART01G00960, OBART11G12870, EPlOBAG00000002619, OBART09G04200, OBART10G09850, OBART02G37060, OBART06G18620, OBART06G07580, OBART08G05640, OBART01G19390, OBART03G22550, EPlOBAG00000002144,
OBART02G30150, OBART06G26690, OBART08G22490, OBART10G09860, OBART04G07270, OBART08G23310, OBART07G22960, OBART07G12240, OBART06G27470, OBART03G14680, OBART01G12840, OBART07G04450, OBART01G38190, OBART04G26420, OBART08G04340, OBART05G26430, OBART01G09440, OBART11G07980, OBART03G12790, OBART01G13750, OBART05G19330, OBART02G23710, OBART03G16490, OBART04G17480, OBART07G19210,
OBART02G13360, OBART03G04110, OBART01G26850, OBART10G08810, OBART11G06290, OBART05G26280, OBART02G34660, OBART02G33120, OBART10G18630, OBART01G20370, OBART06G20040, OBART12G09010, OBART11G22180, OBART06G25180, OBART08G16630, OBART08G02310, OBART10G01080, OBART04G02410, OBART06G19740
